Virion - Ebolavirus, Lyssavirus and Morbillivirus - Alosa sapidissima (American shad)
KEGG pathway asad03265
Organism: Alosa sapidissima (American shad) (Eukaryotes > Animals > Fishes > other Teleostei)
Derived from the reference map by orthology, which does not show that the pathway is active here.
Class: Genetic Information Processing > Information processing in viruses

[Genes]
nradd (121705146): tumor necrosis factor receptor superfamily member 16 [K02583]
ngfra (121705889): tumor necrosis factor receptor superfamily member 16 [K02583]
ncam1b (121688998): neural cell adhesion molecule [K06491]
121697883: neural cell adhesion molecule [K06491]
ncam2b (121703150): neural cell adhesion molecule [K06491]
121709225: neural cell adhesion molecule [K06491]
nectin4b (121708832): poliovirus receptor-related 4 [K06593]
npc1 (121716643): (RefSeq) NPC intracellular cholesterol transporter 1 isoform X1 [K12385]
